A KEGG organism pathway
Organism: Actinoplanes sp. SE50 (Prokaryotes > Bacteria > Actinomycetota > Actinoplanes)
The steps and any description are KEGG's general ones. This genome's genes are matched to them by orthology.

Genes:
* ACWT_0772: ATP-dependent DNA helicase PcrA [K03657; EC 5.6.2.4]
* ACWT_7481: ATP-dependent DNA helicase [K03657; EC 5.6.2.4]
* ACWT_7495: DNA helicase UvrD [K03657; EC 5.6.2.4]
* ACWT_8193: ATPase AAA [K03657; EC 5.6.2.4]
* ACWT_7571: exodeoxyribonuclease VII large subunit [K03601; EC 3.1.11.6]
* ACWT_7572: exodeoxyribonuclease VII small subunit [K03602; EC 3.1.11.6]
* ACWT_1171: single-stranded DNA-binding protein [K03111]
* ACWT_5673: single-stranded DNA-binding protein [K03111]
* ACWT_8211: single-stranded DNA-binding protein [K03111]
* ACWT_1654: DNA polymerase III subunit alpha [K02337; EC 2.7.7.7]
* ACWT_0002: DNA polymerase III subunit beta [K02338; EC 2.7.7.7]
* ACWT_8003: DNA polymerase III subunit gamma/tau [K02343; EC 2.7.7.7]
* ACWT_1271: hypothetical protein [K02340; EC 2.7.7.7]
* ACWT_0381: DNA polymerase III subunit delta [K02341; EC 2.7.7.7]
* ACWT_1537: hypothetical protein [K02342; EC 2.7.7.7]
* ACWT_6562: DNA polymerase III subunit epsilon [K02342; EC 2.7.7.7]
* ACWT_3011: NAD-dependent DNA ligase LigA [K01972; EC 6.5.1.2]
* ACWT_7260: NAD-dependent DNA ligase LigA [K01972; EC 6.5.1.2]

This pathway is Mismatch repair - Actinoplanes sp. SE50.
KEGG pathway acts03430
Class: Genetic Information Processing > Replication and repair

DNA mismatch repair (MMR) is a highly conserved biological pathway that plays a key role in maintaining genomic stability. MMR corrects DNA mismatches generated during DNA replication, thereby preventing mutations from becoming permanent in dividing cells. MMR also suppresses homologous recombination and was recently shown to play a role in DNA damage signaling. Defects in MMR are associated with genome-wide instability, predisposition to certain types of cancer including HNPCC, resistance to certain chemotherapeutic agents, and abnormalities in meiosis and sterility in mammalian systems. The Escherichia coli MMR pathway has been extensively studied and is well characterized. In E. coli, the mismatch-activated MutS-MutL-ATP complex licenses MutH to incise the nearest unmethylated GATC sequence. UvrD and an exonuclease generate a gap. This gap is filled by pol III and DNA ligase. The GATC sites are then methylated by Dam. Several human MMR proteins have been identified based on their homology to E. coli MMR proteins. These include human homologs of MutS and MutL. Although E. coli MutS and MutL proteins are homodimers, human MutS and MutL homologs are heterodimers. The role of hemimethylated dGATC sites as a signal for strand discrimination is not conserved from E. coli to human. Human MMR is presumed to be nick-directed in vivo, and is thought to discriminate daughter and template strands using a strand-specific nick.
